Base excision repair - Clostridium estertheticum
KEGG pathway ceu03410
Organism: Clostridium estertheticum (Prokaryotes > Bacteria > Clostridia > Clostridium)
Genes are placed on KEGG's reference pathway by orthology. The organism may not use every step.
Class: Genetic Information Processing > Replication and repair

[Genes]
A7L45_01645: 8-oxoguanine DNA glycosylase [K03660; EC 3.2.2.-, 4.2.99.18]
A7L45_01415: endonuclease III [K10773; EC 3.2.2.-, 4.2.99.18]
A7L45_00390: uracil-DNA glycosylase [K03648; EC 3.2.2.27]
A7L45_06985: 3-methyladenine DNA glycosylase [K03652; EC 3.2.2.21]
A7L45_12295: exodeoxyribonuclease III [K01142; EC 3.1.11.2]
A7L45_17340: endonuclease IV [K01151; EC 3.1.21.2]
A7L45_15340: DNA polymerase I [K02335; EC 2.7.7.7]
A7L45_14525: single-stranded-DNA-specific exonuclease RecJ [K07462; EC 3.1.-.-]
A7L45_19460: DNA ligase (NAD(+)) LigA [K01972; EC 6.5.1.2]
